Disease: exostosis
Species: Mus musculus
Database: Rat Genome Database disease ontology annotations
Description: A hyperostosis that involves formation of new bone on the surface of preexisting bone.
Identifier: DOID:203
Synonyms: bony outgrowth; exostoses; orbital exostosis; swimmer's exostosis
Parent terms: is a hyperostosis
Child terms with annotated genes: hereditary multiple exostoses (10); Osteophytes (2)
Evidence codes: ISO sequence orthology

Genes annotated directly (2):
- Ext1 (exostosin glycosyltransferase 1): ISO from ClinVar PMID:10679937
- Gli2 (GLI-Kruppel family member GLI2): ISO from ClinVar PMID:25741868

Further genes annotated to more specific terms (11):
- Ptpn11 (protein tyrosine phosphatase, non-receptor type 11)
- Lifr (LIF receptor alpha)
- Gh (growth hormone)
- Pth1r (parathyroid hormone 1 receptor)
- Il6st (interleukin 6 signal transducer)
- Hspg2 (perlecan (heparan sulfate proteoglycan 2))
- Plcb4 (phospholipase C, beta 4)
- Igf1 (insulin-like growth factor 1)
- Pde4d (phosphodiesterase 4D, cAMP specific)
- Cep290 (centrosomal protein 290)
- Ext2 (exostosin glycosyltransferase 2)
